One subsystem of Gut microbiome atlas model msp_0695, a genome-scale metabolic model of unclassified Rhodospirillales (metagenomic species pangenome msp_0695): 6 reactions.
The model file names no subsystems; reactions are grouped by the subsystem or pathway that their identifiers have in BiGG, VMH, KEGG or MetaCyc, so a group may be only a fragment of its pathway.

- NADH + H+ + Glycerone -> NAD + Glycerol in the cytosol. Glycerol:NAD+ oxidoreductase (EC 1.1.1.6), no gene assigned.
- NADH + H+ + D-Glyceraldehyde -> NAD + Glycerol in the cytosol. Glycerol:NAD+ oxidoreductase (EC 1.1.1.1, 1.1.1.2, 1.1.1.21, 1.1.1.72), no gene assigned.
- NADPH + H+ + D-Glyceraldehyde -> NADP + Glycerol in the cytosol. Glycerol:NADP+ oxidoreductase (EC 1.1.1.1, 1.1.1.2, 1.1.1.21, 1.1.1.72), no gene assigned.
- H2O + NAD + D-Glyceraldehyde -> NADH + 2 H+ + Glycerate in the cytosol. D-Glyceraldehyde:NAD+ oxidoreductase (EC 1.2.1.3), no gene assigned.
- Glycerol-3-phosphate + Acyl-CoA -> CoA + 1-Acyl-sn-glycerol 3-phosphate in the cytosol. acyl-CoA:sn-glycerol-3-phosphate 1-O-acyltransferase (EC 2.3.1.15), no gene assigned.
- 1-Acyl-sn-glycerol 3-phosphate + Acyl-CoA -> CoA + 1,2-diacyl-sn-glycerol 3-phosphate in the cytosol. 1-acylglycerol-3-phosphate O-acyltransferase (EC 2.3.1.51), no gene assigned.

Subsystem: Glycerolipid metabolism